Other glycan degradation - Bacillus cabrialesii
KEGG pathway bcab00511
Organism: Bacillus cabrialesii (Prokaryotes > Bacteria > Bacilli > Bacillus)
Projected from a reference pathway through KEGG orthologs, so not all of it need apply to this organism.
Class: Metabolism > Glycan biosynthesis and metabolism

## Genes
  EFK13_04095: beta-galactosidase [K01190; EC 3.2.1.23]
  EFK13_18415: N-acetylglucosaminidase [K23989; EC 3.2.1.96]
